Pyridoxine 5'-phosphate biosynthesis in Phenylobacterium parvum

Class: Cofactor biosynthesis. Proteins placed by automatic annotation (unreviewed entries).

Sub-pathway: pyridoxine 5'-phosphate from D-erythrose 4-phosphate
Step 4 of 5: 4-hydroxythreonine-4-phosphate dehydrogenase (EC 1.1.1.262). Genes: pdxA (HYN04_06065, A0A2Z3HX21)
  4-(phosphooxy)-L-threonine + NAD(+) = 3-amino-2-oxopropyl phosphate + CO2 + NADH [RHEA:32275]
Step 5 of 5: pyridoxine 5'-phosphate synthase (EC 2.6.99.2). Genes: pdxJ (HYN04_07500, A0A2Z3HS46)
  3-amino-2-oxopropyl phosphate + 1-deoxy-D-xylulose 5-phosphate = pyridoxine 5'-phosphate + phosphate + 2 H2O + H(+) [RHEA:15265]
